Clusters of the STRING functional association network
Organism: Papaver somniferum
Each line gives the genes, then the name.

C5167_041030, C5167_012623, C5167_012604, C5167_004730, C5167_005550, C5167_023006, C5167_024009, C5167_032865, C5167_032999, C5167_035169, C5167_048389, C5167_049171, C5167_049255, C5167_001958, C5167_003427, C5167_042286, C5167_046041, C5167_045688, C5167_047066 -> Mixed, incl. AFG1-like ATPase, and Photosystem I assembly
C5167_041030, C5167_012623, C5167_035169, C5167_049171, C5167_001958, C5167_003427, C5167_042286, C5167_046041, C5167_045688, C5167_047066 -> Mixed, incl. Photosystem I assembly, and Polysome binding
C5167_012623, C5167_049171, C5167_001958, C5167_046041, C5167_047066 -> Polysome binding, and Heat shock protein DnaJ, cysteine-rich domain superfamily
C5167_012604, C5167_024009, C5167_032865, C5167_032999, C5167_049255 -> AFG1-like ATPase, and Heat shock protein DnaJ, cysteine-rich domain superfamily
C5167_038763, C5167_039173, C5167_037768, C5167_039031, C5167_039660, C5167_039443, C5167_016924, C5167_017013, C5167_018500, C5167_018216, C5167_018213, C5167_019234, C5167_019939, C5167_013539, C5167_013545, C5167_012653, C5167_013432, C5167_013242, C5167_015372, C5167_004848, C5167_005502, C5167_006227, C5167_023992, C5167_024525, C5167_024532, C5167_009545, C5167_009123, C5167_011152, C5167_031937, C5167_033494, C5167_033914, C5167_033211, C5167_034673, C5167_035256, C5167_035138, C5167_048513, C5167_049392, C5167_050240, C5167_050341, C5167_050427, C5167_000183, C5167_050325, C5167_050631, C5167_050755, C5167_001683, C5167_042245, C5167_045565, C5167_045294 -> Mostly uncharacterized, incl. Peptidase C19, ubiquitin-specific peptidase, DUSP domain, and TFIIIC subunit GTF3C6-like
C5167_038763, C5167_039173, C5167_039031, C5167_039660, C5167_039443, C5167_016924, C5167_017013, C5167_018500, C5167_019939, C5167_013539, C5167_015372, C5167_004848, C5167_006227, C5167_023992, C5167_024532, C5167_009545, C5167_009123, C5167_011152, C5167_031937, C5167_033494, C5167_033211, C5167_035256, C5167_035138, C5167_048513, C5167_050240, C5167_050341, C5167_050427, C5167_050325, C5167_050631, C5167_050755, C5167_001683, C5167_045565 -> Mostly uncharacterized, incl. Peptidase C19, ubiquitin-specific peptidase, DUSP domain, and TFIIIC subunit GTF3C6-like
C5167_038763, C5167_039173, C5167_039660, C5167_016924, C5167_017013, C5167_018500, C5167_019939, C5167_013539, C5167_015372, C5167_004848, C5167_023992, C5167_024532, C5167_011152, C5167_031937, C5167_033494, C5167_035138, C5167_048513, C5167_050240, C5167_050325, C5167_050631, C5167_050755, C5167_001683 -> Mostly uncharacterized, incl. Translocation and assembly module TamB, and Ubiquitin-specific peptidase 48
C5167_038763, C5167_039173, C5167_017013, C5167_018500, C5167_019939, C5167_013539, C5167_004848, C5167_023992, C5167_024532, C5167_011152, C5167_048513, C5167_050755 -> Mixed, incl. Histone transcription regulator 3/CABIN1, and Neurobeachin/BDCP, DUF4704
C5167_017013, C5167_018500, C5167_004848, C5167_024532, C5167_011152 -> Mixed, incl. GRIP domain, and Histone transcription regulator 3/CABIN1
C5167_016924, C5167_033494, C5167_035138, C5167_050240, C5167_050631, C5167_001683 -> Mixed, incl. Tab2-like, and Protein of unknown function DUF3611
C5167_039031, C5167_039443, C5167_009545, C5167_009123, C5167_033211, C5167_050341 -> TFIIIC subunit GTF3C6-like, and Protein of unknown function DUF423
C5167_037768, C5167_018216, C5167_018213, C5167_019234, C5167_013545, C5167_012653, C5167_013432, C5167_013242, C5167_005502, C5167_024525, C5167_033914, C5167_034673, C5167_049392, C5167_000183, C5167_042245, C5167_045294 -> Mixed, incl. Karyogamy, and OCRE domain
C5167_037768, C5167_013545, C5167_024525, C5167_034673, C5167_045294 -> BTB/POZ domain containing protein At1g01640-like, and NPH3 family
C5167_018213, C5167_019234, C5167_013432, C5167_005502, C5167_033914, C5167_049392 -> Mixed, incl. Bromodomain, conserved site, and Nodulin-like
C5167_041156, C5167_018643, C5167_019776, C5167_013065, C5167_015327, C5167_005490, C5167_023054, C5167_031706, C5167_034208, C5167_003039, C5167_044483, C5167_046343, C5167_046597 -> Mixed, incl. Golgin subfamily A member 5, and Petal morphogenesis
C5167_018643, C5167_015327, C5167_005490, C5167_023054, C5167_034208, C5167_044483 -> Golgin subfamily A member 5, and Petal morphogenesis
C5167_041156, C5167_031706, C5167_003039, C5167_046343, C5167_046597 -> Petal morphogenesis, and Cortical microtubule cytoskeleton
C5167_021359, C5167_014982, C5167_014826, C5167_008879, C5167_034538, C5167_003241 -> tRNA uridine(34) hydroxylase, and Rhodanese-like domain-containing protein 9, chloroplastic
C5167_038594, C5167_037825, C5167_037824, C5167_037996, C5167_040859, C5167_017964, C5167_018995, C5167_019036, C5167_021179, C5167_012102, C5167_012738, C5167_013113, C5167_013430, C5167_004523, C5167_004818, C5167_004819, C5167_007161, C5167_021709, C5167_022848, C5167_024341, C5167_024406, C5167_023745, C5167_025384, C5167_009532, C5167_010546, C5167_010983, C5167_031782, C5167_032505, C5167_031431, C5167_032545, C5167_032302, C5167_033865, C5167_035010, C5167_048413, C5167_048491, C5167_049540, C5167_049364, C5167_049864, C5167_050555, C5167_000154, C5167_001646, C5167_001458, C5167_002048, C5167_002031, C5167_002023, C5167_003182, C5167_002383, C5167_003426, C5167_042179, C5167_003138, C5167_003686, C5167_043683, C5167_043793, C5167_044573, C5167_045295, C5167_045644, C5167_045866, C5167_047262 -> Mixed, incl. Protein localization to chloroplast, and Androgen biosynthesis
C5167_038594, C5167_037825, C5167_037824, C5167_037996, C5167_040859, C5167_019036, C5167_012738, C5167_013430, C5167_004523, C5167_007161, C5167_021709, C5167_022848, C5167_024406, C5167_023745, C5167_025384, C5167_010546, C5167_010983, C5167_031782, C5167_032505, C5167_031431, C5167_032545, C5167_033865, C5167_035010, C5167_048413, C5167_049540, C5167_049364, C5167_050555, C5167_000154, C5167_001646, C5167_002031, C5167_003182, C5167_002383, C5167_003426, C5167_042179, C5167_003138, C5167_003686, C5167_043683, C5167_044573, C5167_045295, C5167_045866, C5167_047262 -> Protein localization to chloroplast, and Tic22-like
C5167_038594, C5167_037825, C5167_037824, C5167_040859, C5167_019036, C5167_012738, C5167_013430, C5167_007161, C5167_021709, C5167_024406, C5167_023745, C5167_025384, C5167_010983, C5167_032505, C5167_031431, C5167_032545, C5167_033865, C5167_035010, C5167_049540, C5167_049364, C5167_050555, C5167_000154, C5167_002031, C5167_003182, C5167_002383, C5167_003426, C5167_042179, C5167_003138, C5167_003686, C5167_044573, C5167_045295, C5167_045866, C5167_047262 -> Protein localization to chloroplast, and Plastid intermembrane space
C5167_038594, C5167_037825, C5167_037824, C5167_040859, C5167_013430, C5167_021709, C5167_024406, C5167_023745, C5167_025384, C5167_010983, C5167_032505, C5167_031431, C5167_032545, C5167_033865, C5167_049540, C5167_049364, C5167_000154, C5167_003182, C5167_002383, C5167_003426, C5167_003138, C5167_003686, C5167_044573, C5167_045295, C5167_045866, C5167_047262 -> Protein targeting to chloroplast, and Nucleoid organization
C5167_038594, C5167_037825, C5167_037824, C5167_013430, C5167_024406, C5167_032505, C5167_031431, C5167_032545, C5167_033865, C5167_049540, C5167_049364, C5167_000154, C5167_003182, C5167_002383, C5167_003426, C5167_003138, C5167_003686, C5167_044573, C5167_045295, C5167_047262 -> Protein import into chloroplast stroma, and Chloroplast protein import component Toc34
C5167_037824, C5167_032505, C5167_031431, C5167_032545, C5167_033865, C5167_049540, C5167_049364, C5167_000154, C5167_003426, C5167_003138, C5167_003686, C5167_044573, C5167_047262 -> GTPase GIMA/IAN/Toc, and Chloroplast envelope protein translocase, IAP75
C5167_032505, C5167_049364, C5167_003138, C5167_003686, C5167_044573 -> Mixed, incl. Plastid outer membrane, and Chloroplast envelope protein translocase, IAP75
C5167_031431, C5167_032545, C5167_049540, C5167_000154, C5167_047262 -> Mixed, incl. AIG1 family, and Chloroplast envelope protein translocase, IAP75
C5167_037165, C5167_037166, C5167_036571, C5167_036993, C5167_037837, C5167_039175, C5167_038706, C5167_040997, C5167_017911, C5167_017972, C5167_020100, C5167_020416, C5167_012037, C5167_021282, C5167_014256, C5167_012990, C5167_004734, C5167_005750, C5167_006569, C5167_022888, C5167_022836, C5167_023339, C5167_008976, C5167_025648, C5167_008315, C5167_009106, C5167_010421, C5167_009388, C5167_010106, C5167_011562, C5167_032444, C5167_032875, C5167_033736, C5167_033421, C5167_034549, C5167_035209, C5167_048393, C5167_048266, C5167_049192, C5167_049583, C5167_050925, C5167_050531, C5167_050886, C5167_003585, C5167_002519, C5167_002649, C5167_001693, C5167_043726, C5167_046088, C5167_045611 -> Small-subunit processome
C5167_038594, C5167_013430, C5167_024406, C5167_003182, C5167_002383, C5167_045295 -> Mixed, incl. Protein TIC110, chloroplastic, and MORN repeat
C5167_037165, C5167_037166, C5167_036993, C5167_038706, C5167_020100, C5167_020416, C5167_021282, C5167_014256, C5167_012990, C5167_004734, C5167_006569, C5167_022888, C5167_008315, C5167_010421, C5167_009388, C5167_010106, C5167_033421, C5167_035209, C5167_049192, C5167_049583, C5167_050925, C5167_050886, C5167_002519, C5167_001693, C5167_046088 -> Small-subunit processome
C5167_021179, C5167_012102, C5167_013113, C5167_004818, C5167_004819, C5167_024341, C5167_009532, C5167_048491, C5167_001458, C5167_002048, C5167_002023, C5167_043793, C5167_045644 -> Mixed, incl. 3-oxo-5-alpha-steroid 4-dehydrogenase/very-long-chain enoyl-CoA reductase, and Conserved hypothetical protein CHP01589, plant
C5167_048491, C5167_001458, C5167_002048, C5167_043793, C5167_045644 -> 3-oxo-5-alpha-steroid 4-dehydrogenase/very-long-chain enoyl-CoA reductase, and Transmembrane protein At4g13530-like
C5167_037166, C5167_020100, C5167_010421, C5167_009388, C5167_010106, C5167_049192, C5167_049583, C5167_050925, C5167_002519, C5167_001693 -> Pwp2p-containing subcomplex of 90S preribosome, and Regulation of transcription by RNA polymerase I
C5167_037006, C5167_037097, C5167_039505, C5167_041169, C5167_039992, C5167_041268, C5167_040998, C5167_020012, C5167_019135, C5167_019661, C5167_020071, C5167_021051, C5167_021052, C5167_013325, C5167_015085, C5167_014674, C5167_004484, C5167_006490, C5167_007192, C5167_023389, C5167_022080, C5167_024898, C5167_023857, C5167_023739, C5167_024144, C5167_008579, C5167_010818, C5167_031930, C5167_032468, C5167_033303, C5167_033302, C5167_033276, C5167_033301, C5167_033304, C5167_034867, C5167_035079, C5167_049410, C5167_050848, C5167_050992, C5167_001673, C5167_001768, C5167_002397, C5167_003224, C5167_042762, C5167_003154, C5167_045279, C5167_046198, C5167_045844 -> Mixed, incl. DNA2/NAM7 helicase-like, C-terminal, and TOM1-like protein, plant
C5167_037006, C5167_037097, C5167_039505, C5167_041169, C5167_039992, C5167_020012, C5167_019135, C5167_020071, C5167_021051, C5167_021052, C5167_004484, C5167_006490, C5167_007192, C5167_023389, C5167_023739, C5167_008579, C5167_010818, C5167_033303, C5167_033302, C5167_033276, C5167_033301, C5167_033304, C5167_034867, C5167_035079, C5167_050848, C5167_050992, C5167_001768, C5167_003224, C5167_046198, C5167_045844 -> Mixed, incl. DNA2/NAM7-like helicase, and RNA-binding protein 48
C5167_037006, C5167_037097, C5167_039505, C5167_041169, C5167_020012, C5167_020071, C5167_021051, C5167_021052, C5167_006490, C5167_023389, C5167_023739, C5167_008579, C5167_010818, C5167_033303, C5167_033302, C5167_033276, C5167_033301, C5167_033304, C5167_035079, C5167_050992, C5167_003224, C5167_046198, C5167_045844 -> DNA2/NAM7-like helicase, and RNA-binding protein 48
C5167_037097, C5167_020071, C5167_021051, C5167_021052, C5167_006490, C5167_023389, C5167_023739, C5167_008579, C5167_010818, C5167_033303, C5167_033276, C5167_033301, C5167_033304, C5167_050992, C5167_003224, C5167_046198, C5167_045844 -> DNA2/NAM7-like helicase, and RNA-binding protein 48
C5167_006490, C5167_023389, C5167_023739, C5167_010818, C5167_033303, C5167_033304 -> Mixed, incl. RNA-binding protein 48, and Fanconi anaemia protein FANCD2
C5167_020100, C5167_009388, C5167_010106, C5167_049583, C5167_001693 -> Pwp2p-containing subcomplex of 90S preribosome, and tRNA export from nucleus
C5167_037097, C5167_020071, C5167_033276, C5167_003224, C5167_045844 -> Helicase SMUBP-2/Hcs1-like, and DNA2/NAM7-like helicase
C5167_037006, C5167_039505, C5167_041169, C5167_033302, C5167_035079 -> Mixed, incl. VDE lipocalin domain, and Dormancy/auxin associated protein
